Biotin biosynthesis in Limnobaculum parvum

Class: Cofactor biosynthesis. Proteins placed by automatic annotation (unreviewed entries).

Sub-pathway: 7,8-diaminononanoate from 8-amino-7-oxononanoate (SAM route)
Step 1 of 1: adenosylmethionine--8-amino-7-oxononanoate transaminase (EC 2.6.1.62). Genes: bioA (HYN51_15060, A0A2Y9U205)
  (8S)-8-amino-7-oxononanoate + S-adenosyl-L-methionine = S-adenosyl-4-methylsulfanyl-2-oxobutanoate + (7R,8S)-7,8-diammoniononanoate [RHEA:16861]

Sub-pathway: biotin from 7,8-diaminononanoate
Step 1 of 2: dethiobiotin synthase (EC 6.3.3.3). Genes: bioD (HYN51_01515, A0A2Y9TUL7), bioD (HYN51_15050, A0A2Y9U2I5)
  (7R,8S)-7,8-diammoniononanoate + CO2 + ATP = (4R,5S)-dethiobiotin + ADP + phosphate + 3 H(+) [RHEA:15805]
Step 2 of 2: biotin synthase (EC 2.8.1.6). Genes: bioB (HYN51_15055, A0A2Y9U1Q9)
  (4R,5S)-dethiobiotin + (sulfur carrier)-SH + 2 reduced [2Fe-2S]-[ferredoxin] + 2 S-adenosyl-L-methionine = (sulfur carrier)-H + biotin + 2 5'-deoxyadenosine + 2 L-methionine + 2 oxidized [2Fe-2S]-[ferredoxin] [RHEA:22060]

Not placed at a step:
Member: enoyl-[acyl-carrier-protein] reductase (NADH) (EC 1.3.1.9). Genes: fabI (HYN51_01655, A0A2Y9TUM8)
  a 2,3-saturated acyl-[ACP] + NAD(+) = a (2E)-enoyl-[ACP] + NADH + H(+) [RHEA:10240]
Member: pimeloyl-[acyl-carrier protein] methyl ester esterase (EC 3.1.1.85). Genes: bioH (HYN51_08450, A0A2Y9TY14)
  6-carboxyhexanoyl-[ACP] methyl ester + H2O = 6-carboxyhexanoyl-[ACP] + methanol + H(+) [RHEA:42700]
